UDP-N-acetyl-alpha-D-glucosamine biosynthesis in Sphingobium amiense

Class: Nucleotide-sugar biosynthesis. Proteins placed by automatic annotation (unreviewed entries).

Sub-pathway: UDP-N-acetyl-alpha-D-glucosamine from N-acetyl-alpha-D-glucosamine 1-phosphate
Step 1 of 1: UDP-N-acetylglucosamine diphosphorylase (EC 2.7.7.23); glucosamine-1-phosphate N-acetyltransferase (EC 2.3.1.157). Genes: glmU (SAMIE_1009440, A0A494VYF2)
  N-acetyl-alpha-D-glucosamine 1-phosphate + UTP + H(+) = UDP-N-acetyl-alpha-D-glucosamine + diphosphate [RHEA:13509]
  alpha-D-glucosamine 1-phosphate + acetyl-CoA = N-acetyl-alpha-D-glucosamine 1-phosphate + CoA + H(+) [RHEA:13725]
